# ABC transporters - Mycoavidus sp. B2-EB
KEGG pathway myco02010
Organism: Mycoavidus sp. B2-EB (Prokaryotes > Bacteria > Betaproteobacteria > Mycoavidus)
The steps and any description are KEGG's general ones. This genome's genes are matched to them by orthology.
Class: Environmental Information Processing > Membrane transport

## Interactions and regulation (reference wiring, genes placed by orthology)
* Orthophosphate is linked to the complex of pstB + pstA + pstC + pstS (relation type not given).
* L-Lysine/L-Arginine/L-Ornithine is linked to the complex of hisQ + hisM + hisP (relation type not given).
* L-Histidine is linked to the complex of hisP + hisQ + hisM + hisJ (relation type not given).
* Lipopolysaccharide is linked to the complex of rfbA + MPB2EB_1233 [wzm] (relation type not given).
* L-Glutamate/L-Aspartate is linked to the complex of gltL + gltJ + gltK + gltI (relation type not given).
* Spermidine/Putrescine is linked to the complex of MPB2EB_0947 [potA] + MPB2EB_0943 [potB]/MPB2EB_0948 [potB] + MPB2EB_0944 [potC]/MPB2EB_0949 [potC] + MPB2EB_0945 [potD] group (MPB2EB_0945 [potD], MPB2EB_0950 [potD], MPB2EB_0951 [potD], MPB2EB_0955 [potD]) (relation type not given).
* Lipoprotein is linked to the complex of lolD + MPB2EB_1117 [lolC_E_F] (relation type not given).
* Putrescine is linked to the complex of potI + potG + potF + potH (relation type not given).
* Lipopolysaccharide is linked to the complex of MPB2EB_0474 [lptB] + MPB2EB_1036 [lptG] + MPB2EB_1035 [lptF] (relation type not given).
* L-Valine/L-Leucine/L-Isoleucine is linked to the complex of MPB2EB_1475 [livF] + MPB2EB_1476 [livG] + MPB2EB_1477 [livM] + MPB2EB_1478 [livH] + MPB2EB_0029 [livK]/MPB2EB_0743 [livK]/MPB2EB_1559 [livK] (relation type not given).
* D-Methionine is linked to the complex of metN1 + MPB2EB_0655 [metI] + MPB2EB_0656 [metQ] (relation type not given).
* Dipeptide/Heme/5-Aminolevulinate is linked to the complex of dppF + dppD + dppC + dppB + dppA/MPB2EB_1591 [dppA] (relation type not given).
* Phospholipid is linked to the complex of MPB2EB_0279 [mlaF] + MPB2EB_0280 [mlaE] + MPB2EB_0283 [mlaC] + MPB2EB_0281 [mlaD] + MPB2EB_0284 [mlaB] (relation type not given).

## Genes
* MPB2EB_0945: putrescine-binding periplasmic protein [K11069]
* MPB2EB_0950: putrescine-binding periplasmic protein [K11069]
* MPB2EB_0951: putrescine-binding periplasmic protein [K11069]
* MPB2EB_0955: putrescine-binding periplasmic protein [K11069]
* MPB2EB_0944: ABC transporter permease [K11070]
* MPB2EB_0949: ABC transporter permease [K11070]
* MPB2EB_0943: ABC transporter permease [K11071]
* MPB2EB_0948: ABC transporter permease [K11071]
* MPB2EB_0947: polyamine-transporting ATPase [K11072; EC 7.6.2.11]
* potF (MPB2EB_0726): putrescine-binding periplasmic protein [K11073]
* potI (MPB2EB_0729): putrescine ABC transporter permease [K11074]
* potH (MPB2EB_0728): putrescine ABC transporter permease [K11075]
* potG (MPB2EB_0727): polyamine-transporting ATPase [K11076; EC 7.6.2.16]
* MPB2EB_0283: hypothetical protein [K07323]
* MPB2EB_0281: outer membrane lipid asymmetry maintenance protein MlaD [K02067]
* MPB2EB_0280: ABC transporter permease [K02066]
* MPB2EB_0284: hypothetical protein [K07122]
* MPB2EB_0279: ABC transporter ATP-binding protein [K02065]
* pstS (MPB2EB_1440): phosphate-binding protein PstS [K02040]
* pstC (MPB2EB_1439): phosphate transport system permease protein [K02037]
* pstA (MPB2EB_1438): phosphate transport system permease protein PstA [K02038]
* pstB (MPB2EB_1437): phosphate import ATP-binding protein PstB [K02036; EC 7.3.2.1]
* hisM (MPB2EB_0146): histidine/lysine/arginine/ornithine ABC transporter permease HisM [K10015]
* hisQ (MPB2EB_0147): histidine ABC transporter permease [K10016]
* hisP (MPB2EB_0145): histidine/lysine/arginine/ornithine ABC transporter ATP-binding protein HisP [K10017; EC 7.4.2.1]
* hisJ (MPB2EB_0148): ABC transporter substrate-binding protein [K10014]
* gltI (MPB2EB_0343): glutamate/aspartate ABC transporter substrate-binding protein [K10001]
* gltK (MPB2EB_0345): glutamate/aspartate ABC transporter permease [K10002]
* gltJ (MPB2EB_0344): glutamate/aspartate ABC transporter permease [K10003]
* gltL (MPB2EB_0346): glutamate/aspartate ABC transporter ATP-binding protein [K10004; EC 7.4.2.1]
* MPB2EB_0029: branched chain amino acid ABC transporter substrate-binding protein [K01999]
* MPB2EB_0743: branched chain amino acid ABC transporter substrate-binding protein [K01999]
* MPB2EB_1559: branched chain amino acid ABC transporter substrate-binding protein [K01999]
* MPB2EB_1478: branched-chain amino acid ABC transporter permease [K01997]
* MPB2EB_1477: branched-chain amino acid ABC transporter permease [K01998]
* MPB2EB_1476: ABC transporter ATP-binding protein [K01995]
* MPB2EB_1475: ABC transporter ATP-binding protein [K01996]
* MPB2EB_0656: metal ABC transporter substrate-binding protein [K02073]
* MPB2EB_0655: ABC transporter permease [K02072]
* metN1 (MPB2EB_0654): methionine import ATP-binding protein MetN 1 [K02071]
* dppA (MPB2EB_1125): periplasmic dipeptide transporter [K12368]
* MPB2EB_1591: ABC transporter substrate-binding protein [K12368]
* dppB (MPB2EB_1612): peptide ABC transporter permease [K12369]
* dppC (MPB2EB_1613): peptide ABC transporter permease [K12370]
* dppD (MPB2EB_1614): peptide ABC transporter ATP-binding protein [K12371]
* dppF (MPB2EB_1615): peptide ABC transporter ATP-binding protein [K12372]
* MPB2EB_0995: ABC transporter substrate-binding protein [K13893]
* MPB2EB_0994: microcin C ABC transporter permease YejB [K13894]
* MPB2EB_0993: ABC transporter permease [K13895]
* MPB2EB_0992: ABC transporter ATP-binding protein [K13896]
* MPB2EB_1233: sugar ABC transporter permease [K09690]
* rfbA (MPB2EB_1232): sugar ABC transporter ATP-binding protein [K09691; EC 7.5.2.14]
* MPB2EB_1117: lipoprotein releasing system protein [K09808]
* lolD (MPB2EB_1116): lipoprotein-releasing system ATP-binding protein LolD [K09810; EC 7.6.2.-]
* MPB2EB_1035: LPS export ABC transporter permease LptF [K07091]
* MPB2EB_1036: LPS export ABC transporter permease LptG [K11720]
* MPB2EB_0474: ABC transporter ATP-binding protein [K06861; EC 7.5.2.5]
* msbA (MPB2EB_0822): lipid A export ATP-binding/permease protein MsbA [K11085; EC 7.5.2.6]
* MPB2EB_0780: ABC transporter ATP-binding protein [K24821]
